EMBL GEMs Rhodothermus profundi DSM 22212: Inorganic Ion Transport and Metabolism
Organism: Rhodothermus profundi DSM 22212
38 reactions and 20 genes.
The model file names no subsystems; reactions are grouped by the subsystem or pathway that their identifiers have in BiGG, VMH, KEGG or MetaCyc, so a group may be only a fragment of its pathway.

1. Calcium / sodium antiporter (1:1)
   Calcium [cytosol] + Sodium [periplasm] ⇌ Sodium [cytosol] + Calcium [periplasm]
   Genes: WP_072716070.1

2. Chloride transport out via proton antiport (2:1) (periplasm)
   H+ [cytosol] + 2 Chloride [periplasm] → 2 Chloride [cytosol] + H+ [periplasm]

3. Cuprous Oxidase (Cu+1), EC 1.16.3
   4 Cu+ + 4 H+ + O2 → 4 Cu2+ + 2 H2O  (periplasm)
   Genes: WP_072715061.1 or WP_072715070.1

4. Copper transport in via permease (no H+)
   Cu2+ [periplasm] → Cu2+ [cytosol]
   Genes: WP_072714969.1

5. Copper (Cu+2) ABC transporter (periplasm), EC 3.6.3.4
   ATP [cytosol] + Cu2+ [cytosol] + H2O [cytosol] → ADP [cytosol] + H+ [cytosol] + Phosphate [cytosol] + Cu2+ [periplasm]
   Genes: WP_072715925.1 or WP_072715933.1

6. Fe-enterobactin transport via ABC system (periplasm), EC 3.6.3.34
   ATP [cytosol] + H2O [cytosol] + Fe-enterobactin [periplasm] → ADP [cytosol] + Fe-enterobactin [cytosol] + H+ [cytosol] + Phosphate [cytosol]

7. Fe-enterobactin reduction (Fe(III)-unloading)
   FADH2 + 2 Fe-enterobactin → 2 Enterochelin + FAD + 2 Fe2+ + 2 H+  (cytosol)

8. Iron (Fe+2) transport out via proton antiport (periplasm)
   Fe2+ [cytosol] + H+ [periplasm] → H+ [cytosol] + Fe2+ [periplasm]
   Genes: WP_072715167.1

9. Iron (II) transport via ABC system (periplasm)
   ATP [cytosol] + H2O [cytosol] + Fe2+ [periplasm] → ADP [cytosol] + Fe2+ [cytosol] + H+ [cytosol] + Phosphate [cytosol]
   Genes: WP_072715329.1 or WP_084660501.1

10. Iron (II) transport in via proton symport (periplasm)
   Fe2+ [periplasm] + H+ [periplasm] → Fe2+ [cytosol] + H+ [cytosol]
   Genes: WP_072716129.1

11. Iron (+2) transport in via permease (no H+)
   Fe2+ [periplasm] → Fe2+ [cytosol]
   Genes: WP_072714969.1

12. Ferroxidase, EC 1.16.3.1
   4 Fe2+ + 4 H+ + O2 → 4 Fe3+ + 2 H2O  (periplasm)
   Genes: WP_072715061.1 or WP_072715070.1

13. Enterochelin transport (secretion periplasm)
   Enterochelin [periplasm] + H+ [periplasm] → H+ [cytosol] + Enterochelin [extracellular space]
   Genes: WP_072714740.1

14. Mercury (Hg+2) ABC transporter (periplasm)
   ATP [cytosol] + H2O [cytosol] + Hg2+ [cytosol] → ADP [cytosol] + H+ [cytosol] + Phosphate [cytosol] + Hg2+ [periplasm]
   Genes: WP_072715933.1

15. Mercury (Hg+2) transport out via proton antiport (periplasm)
   Hg2+ [cytosol] + H+ [periplasm] → H+ [cytosol] + Hg2+ [periplasm]
   Genes: WP_072715167.1

16. Magnesium (Mg+2) ABC transporter (ubtake, periplasm), EC 3.6.3.2
   ATP [cytosol] + H2O [cytosol] + Magnesium [periplasm] → ADP [cytosol] + H+ [cytosol] + Magnesium [cytosol] + Phosphate [cytosol]
   Genes: WP_072714893.1

17. Molybdate transport via ABC system (periplasm), EC 3.6.3.29
   ATP [cytosol] + H2O [cytosol] + Molybdate [periplasm] → ADP [cytosol] + H+ [cytosol] + Molybdate [cytosol] + Phosphate [cytosol]
   Genes: WP_072716471.1 and WP_072716473.1

18. Sodium proton antiporter (H:NA is 2) (periplasm)
   Sodium [cytosol] + 2 H+ [periplasm] → 2 H+ [cytosol] + Sodium [periplasm]
   Genes: WP_072714730.1

19. Sodium transport out via proton antiport (cytoplasm to periplasm)
   Sodium [cytosol] + H+ [periplasm] → H+ [cytosol] + Sodium [periplasm]
   Genes: WP_072714803.1

20. Ammonia reversible transport (periplasm)
   Ammonium [periplasm] ⇌ Ammonium [cytosol]
   Genes: none (spontaneous)

21. O2 transport via diffusion (periplasm)
   O2 [periplasm] ⇌ O2 [cytosol]
   Genes: none (spontaneous)

22. Sulfate transport in via proton symport (periplasm to cytoplasm)
   H+ [periplasm] + Sulfate [periplasm] → H+ [cytosol] + Sulfate [cytosol]

23. Cadmium (Cd+2) ABC transporter (periplasm), EC 3.6.3.46
   ATP [cytosol] + Cadmium [cytosol] + H2O [cytosol] → ADP [cytosol] + H+ [cytosol] + Phosphate [cytosol] + Cadmium [periplasm]
   Genes: WP_072715933.1

24. Cadmium (+2) transport in via permease (no H+)
   Cadmium [periplasm] → Cadmium [cytosol]
   Genes: WP_072714969.1

25. Cadmium (Cd+2) transport out via proton antiport (periplasm)
   Cadmium [cytosol] + H+ [periplasm] → H+ [cytosol] + Cadmium [periplasm]
   Genes: WP_072715167.1

26. Cobalt (Co+2) ABC transporter (periplasm)
   ATP [cytosol] + Co2+ [cytosol] + H2O [cytosol] → ADP [cytosol] + H+ [cytosol] + Phosphate [cytosol] + Co2+ [periplasm]
   Genes: WP_072715933.1 or WP_072715954.1

27. Cobalt transport in via permease (no H+)
   Co2+ [periplasm] → Co2+ [cytosol]
   Genes: WP_072714969.1

28. Cobalt (Co+2) transport out via proton antiport (periplasm)
   Co2+ [cytosol] + H+ [periplasm] → H+ [cytosol] + Co2+ [periplasm]
   Genes: WP_072715167.1

29. Potassium transport in via proton symport (periplasm)
   H+ [periplasm] + Potassium [periplasm] → H+ [cytosol] + Potassium [cytosol]
   Genes: WP_072714866.1 or WP_084660491.1

30. Potassium transport out via proton antiport (periplasm)
   Potassium [cytosol] + H+ [periplasm] → H+ [cytosol] + Potassium [periplasm]
   Genes: WP_072714732.1

31. Manganese (Mn+2) transport out via proton antiport (periplasm)
   Mn2+ [cytosol] + H+ [periplasm] → H+ [cytosol] + Mn2+ [periplasm]
   Genes: WP_072715167.1

32. Manganese transport in via permease (no H+)
   Mn2+ [periplasm] → Mn2+ [cytosol]
   Genes: WP_072714969.1

33. Nickle (Ni+2) ABC transporter (periplasm), EC 3.6.3.24
   ATP [cytosol] + H2O [cytosol] + Nickel [cytosol] → ADP [cytosol] + H+ [cytosol] + Phosphate [cytosol] + Nickel [periplasm]
   Genes: WP_072715933.1

34. Nickel (+2) transport in via permease (no H+)
   Nickel [periplasm] → Nickel [cytosol]

35. Nickle (Ni+2) transport out via proton antiport (periplasm)
   Nickel [cytosol] + H+ [periplasm] → H+ [cytosol] + Nickel [periplasm]
   Genes: WP_072715167.1

36. Zinc (Zn+2) ABC transporter, efflux (periplasm), EC 3.6.3.5
   ATP [cytosol] + H2O [cytosol] + Zinc [cytosol] → ADP [cytosol] + H+ [cytosol] + Phosphate [cytosol] + Zinc [periplasm]
   Genes: WP_072715933.1

37. Zinc transport in via permease (no H+)
   Zinc [periplasm] → Zinc [cytosol]
   Genes: WP_072714969.1

38. Zinc (Zn+2) transport out via proton antiport (periplasm)
   Zinc [cytosol] + H+ [periplasm] → H+ [cytosol] + Zinc [periplasm]
   Genes: WP_072715167.1